Reactions with no subsystem in Vibrio pacinii DSM 19139
Subsystem of EMBL GEMs Vibrio pacinii DSM 19139, a genome-scale metabolic model of Vibrio pacinii DSM 19139. It holds 14 reactions and 9 genes.

1. Alcohol dehydrogenase (propanol), EC 1.1.1.202
   Nicotinamide adenine dinucleotide + 1-Propanol ⇌ H+ + Nicotinamide adenine dinucleotide - reduced + Propanal  (cytosol)
   Genes: WP_038173131.1

2. 3 hydroxyacyl CoA dehydratase  3 hydroxydodecanoyl CoA
   (S)-3-Hydroxydodecanoyl-CoA ⇌ H2O + Trans Dodec 2 enoyl CoA  (cytosol)
   Genes: WP_038176406.1

3. Flavodoxin reductase (NADPH), EC 1.19.1.1, 1.19.1.
   H+ + Nicotinamide adenine dinucleotide phosphate - reduced + Flavodoxin (oxidized) - obsolete → Nicotinamide adenine dinucleotide phosphate + Flavodoxin (reduced) - obsolete  (cytosol)

4. Glutaredoxin reductase, EC 1.8.4.2
   Glutaredoxin (oxidized) + 2 Reduced glutathione → Glutaredoxin (reduced) + Oxidized glutathione  (cytosol)
   Genes: WP_009841803.1 or WP_038172979.1 or WP_038177375.1

5. SCYSSL
   2 Reduced glutathione + S-Sulfo-L-cysteine ⇌ L-Cysteine + Oxidized glutathione + H+ + Sulfite  (cytosol)

6. Biomass reaction
   0.000215957 10-Formyltetrahydrofolate + 0.497466 L-Alanine + 0.000215957 S-Adenosyl-L-methionine + 0.286451 L-Arginine + 0.233442 L-Asparagine + 0.233442 L-Aspartate + 52.4155 ATP + 0.00504062 Calcium + 0.00504062 Chloride + 0.000557809 Coenzyme A + 9.68419e-05 Co2+ + 0.129292 CTP + 0.000686609 Cu2+ + 0.0886878 L-Cysteine + 0.0253397 DATP + 0.0261638 DCTP + 0.0261638 DGTP + 0.0253397 DTTP + 0.000215957 Flavin adenine dinucleotide oxidized + 0.00650293 Fe2+ + 0.00756142 Fe3+ + 0.254849 L-Glutamine + 0.254849 L-Glutamate + 0.59329 Glycine + 0.208303 GTP + 47.0666 H2O + 0.0917461 L-Histidine + 0.281354 L-Isoleucine + 0.189029 Potassium + 0.436303 L-Leucine + 0.332324 L-Lysine + 0.148832 L-Methionine + 0.00840103 Magnesium + 0.000215957 5,10-Methylenetetrahydrofolate + 0.000669178 Mn2+ + 9.68419e-05 Menaquinol 8 + 0.00177318 Nicotinamide adenine dinucleotide + 0.000432883 Nicotinamide adenine dinucleotide phosphate + 0.179414 L-Phenylalanine + 0.214074 L-Proline + 0.000215957 Pyridoxal 5'-phosphate + 0.000215957 Riboflavin + 0.208977 L-Serine + 0.004201 Sulfate + 0.000215957 5,6,7,8-Tetrahydrofolate + 0.000215957 Thiamine diphosphate + 0.245675 L-Threonine + 0.0550478 L-Tryptophan + 0.133541 L-Tyrosine + 0.0968419 Undecaprenyl-diphospho-N-acetylmuramoyl-(N-acetylglucosamine)-L-ala-D-glu-meso-2,6-diaminopimeloyl-D-ala-D-ala + 0.139553 UTP + 0.409798 L-Valine + 0.000330231 Zinc → 52.2462 ADP + 52.2462 H+ + 52.242 Phosphate + 0.749462 Diphosphate  (cytosol)

7. Acetohydroxy acid isomeroreductase, EC 1.1.1.86
   (S)-2-Acetolactate + H+ + Nicotinamide adenine dinucleotide phosphate - reduced → (R)-2,3-Dihydroxy-3-methylbutanoate + Nicotinamide adenine dinucleotide phosphate  (cytosol)
   Genes: WP_038175591.1

8. 3-ketoacyl-CoA thiolase, EC 2.3.1.9
   3-Oxohexanoyl-CoA + Coenzyme A → Acetyl-CoA + Butanoyl-CoA  (cytosol)
   Genes: WP_038175764.1 or WP_038176400.1 or WP_038176994.1

9. Hydroxymethylglutaryl CoA synthase (ir), EC 2.3.3.10
   Acetoacetyl-CoA + Acetyl-CoA + H2O → Coenzyme A + H+ + Hydroxymethylglutaryl CoA  (cytosol)

10. 3-ketoacyl-CoA thiolase, EC 2.3.1.9
   3-Oxooctanoyl-CoA + Coenzyme A → Acetyl-CoA + Hexanoyl-CoA (n-C6:0CoA)  (cytosol)
   Genes: WP_038175764.1 or WP_038176994.1

11. 3-ketoacyl-CoA thiolase, EC 2.3.1.9
   3-Oxodecanoyl-CoA + Coenzyme A → Acetyl-CoA + Octanoyl-CoA (n-C8:0CoA)  (cytosol)
   Genes: WP_038175764.1 or WP_038176994.1

12. 3-ketoacyl-CoA thiolase, EC 2.3.1.9
   3-Oxododecanoyl-CoA + Coenzyme A → Acetyl-CoA + Decanoyl-CoA (n-C10:0CoA)  (cytosol)
   Genes: WP_038175764.1 or WP_038176994.1

13. 3-ketoacyl-CoA thiolase, EC 2.3.1.9
   3-Oxotetradecanoyl-CoA + Coenzyme A → Acetyl-CoA + Dodecanoyl-CoA (n-C12:0CoA)  (cytosol)
   Genes: WP_038175764.1 or WP_038176994.1

14. 3-ketoacyl-CoA thiolase, EC 2.3.1.9
   3-Oxohexadecanoyl-CoA + Coenzyme A → Acetyl-CoA + Tetradecanoyl-CoA (n-C14:0CoA)  (cytosol)
   Genes: WP_038175764.1 or WP_038176994.1

Genes: WP_038173131.1, WP_038176406.1, WP_009841803.1, WP_038172979.1, WP_038177375.1, WP_038175591.1, WP_038175764.1, WP_038176400.1, WP_038176994.1